# Phytohormone action > signalling peptides > NCRP (non-cysteine-rich-peptide) category > CLE-TDIF-peptide activity > TDIF-precursor polypeptide

Organism: Solanum lycopersicum
Source: MapMan bin assignment (MapMan store resource 539)

Genes assigned to this bin (3):
- Solyc09g091810
- Solyc09g061410
- Solyc05g053630

Identifier: 11.10.1.9.1
Parent bin: Phytohormone action > signalling peptides > NCRP (non-cysteine-rich-peptide) category > CLE-TDIF-peptide activity
